Cell division > cytokinesis > cell-plate formation > SNARE cell-plate vesicle fusion complex > Qb-SNARE component NPSN11
Lotus japonicus, MapMan bin assignment (MapMan store resource 543)

Identifier: 13.4.2.3.2
Parent bin: Cell division > cytokinesis > cell-plate formation > SNARE cell-plate vesicle fusion complex

Genes assigned to this bin (1):
- lotjagi4g1v0193400
